EMBL GEMs Xenorhabdus nematophila AN6 1: Fatty acid activation
Organism: Xenorhabdus nematophila AN6 1
3 reactions and 2 genes.
The model file names no subsystems; reactions are grouped by the subsystem or pathway that their identifiers have in BiGG, VMH, KEGG or MetaCyc, so a group may be only a fragment of its pathway.

- ATP + Coenzyme A + Hexadecanoate (n-C16:0) → AMP + Palmitoyl-CoA (n-C16:0CoA) + Diphosphate in the cytosol. Fatty acid  CoA ligase  hexadecanoate (EC 6.2.1.3), encoded by WP_010845572.1 or WP_013183693.1.
- ATP + Coenzyme A + Hexadecenoate (n-C16:1) → AMP + Hexadecenoyl-CoA (n-C16:1CoA) + Diphosphate in the cytosol. Fatty acid  CoA ligase  hexadecenoate, encoded by WP_013183693.1.
- ATP + Coenzyme A + Octadecenoate (n-C18:1) → AMP + Octadecenoyl-CoA (n-C18:1CoA) + Diphosphate in the cytosol. Fatty acid  CoA ligase  octadecenoate, encoded by WP_013183693.1.

Genes: WP_010845572.1, WP_013183693.1